urea cycle

Organism: Theobroma cacao
Source: CocoaCyc enzyme list, placed on PMN pathways by enzyme name (computationally predicted pathway/genome database)

Steps:
1. 2 ATP + hydrogen carbonate + ammonium => 2 ADP + phosphate + carbamoyl phosphate + 2 H+ (EC 6.3.4.16; RXN-13202)
   enzyme: ammonia-dependent carbamoyl-phosphate synthase, encoded by Thecc.07G099900, Thecc.01G121700
2. L-ornithine + carbamoyl phosphate <=> H+ + L-citrulline + phosphate (EC 2.1.3.3; ORNCARBAMTRANSFER-RXN)
   enzyme: ornithine carbamoyltransferase, encoded by Thecc.08G030400
   follows step 5
3. L-aspartate + L-citrulline + ATP => H+ + L-arginino-succinate + diphosphate + AMP (EC 6.3.4.5; ARGSUCCINSYN-RXN)
   enzyme: argininosuccinate synthase, encoded by Thecc.03G126500
4. L-arginino-succinate => L-arginine + fumarate (EC 4.3.2.1; ARGSUCCINLYA-RXN)
   enzyme: argininosuccinate lyase, encoded by Thecc.08G071000
5. H2O + L-arginine => urea + L-ornithine (EC 3.5.3.1; ARGINASE-RXN)
   enzyme: arginase, encoded by Thecc.08G173700, Thecc.08G173500

Genes (7): Thecc.07G099900, Thecc.01G121700, Thecc.08G030400, Thecc.03G126500, Thecc.08G071000, Thecc.08G173700, Thecc.08G173500

Identifier: PWY-4984
Synonyms: Krebs ornithine cycle; Krebs-Henseleit cycle
Pathway class: Nitrogen Compound Metabolism
Evidence in the reference record: computational

Summary (from the reference record of this pathway):
General background: L-arginine is an essential protein amino acid which is involved in a variety of vital cellular and developmental functions and is metabolized in several pathways, e.g. in the urea cycle (this pathway). Arginine contributes to the biosynthesis of polyamines (compare superpathway of polyamine biosynthesis), represents a storage and transport form of nitrogen and is a precursor for the formation of the signaling molecule nitric oxide (NO) (see citrulline-nitric oxide cycle) [PMID 13958361]. It has been shown that in plants arginine embodies the highest amount of free amino acid nitrogen which can reach up to 50% in developing seedlings [PMID 16666818]. In this cycle urea is formed from two amino groups stemming from arginine and ammonia. In comparison to ammonia urea is a rather nontoxic compound and may serve as storage compound for recyclable nitrogen. About the pathway: Most but not all enzymes involved in the urea cycle have been characterized in plants. While information about argininosuccinate synthase and carbamoyl phosphate synthase (ammonia) remains sparse the three residual enzymes, ornithine carbamoyltransferase, argininosuccinate lyase and arginase have been distinguished in Arabidopsis thaliana. The cDNA encoding for ornithine carbamoyltransferase (OTC) catalyzing the formation of citrulline has been identified from a T-DNA-tagged mutant [PMID 10561504] and the argininosuccinate lyase, the enzyme that reversibly converts argininosuccinate to arginine and fumarate has been partially purified from Arabidopsis [PMID 17651442]. The last step in the pathway the hydrolyzation of arginine to form ornithine under the liberation of urea is catalyzed by arginase. The enzymatic activity has bee confirmed by functional complementation of an arginase-deficient yeast mutant [PMID 7770544]. Arginase has been localized to mitochondria in soybean [PMID 10787060] which is also expected to be the case for other plants. Therefore arginine must enter the mitochondrion for further metabolization (e.g. arginase), and the resulting ornithine is exported from this organelle indicating the existence of amino acid transporters involved in the pathway. Recently mitochondrial transporters specific for arginine have been found and characterized in Arabidopsis supporting the current view of the pathway [PMID 16730327].
